L-phenylalanine biosynthesis in Desmonostoc muscorum LEGE 12446

Class: Amino-acid biosynthesis. Proteins placed by automatic annotation (unreviewed entries).

Sub-pathway: phenylpyruvate from prephenate
Step 1 of 1: prephenate dehydratase (EC 4.2.1.51). Genes: pheA (IQ276_03980, A0A8J6ZUG9)
  prephenate + H(+) = 3-phenylpyruvate + CO2 + H2O [RHEA:21648]
